# Photosynthesis > photophosphorylation > photosystem I > PS-I complex > component PsaD

Organism: Phyllostachys edulis
Source: MapMan bin assignment (PLAZA 5.0)

Genes assigned to this bin (1):
- PH02Gene44906

Identifier: 1.1.4.2.4
Parent bin: Photosynthesis > photophosphorylation > photosystem I > PS-I complex
